Tetrahydrofolylpolyglutamate biosynthesis in Astyanax mexicanus

Class: Cofactor biosynthesis. Proteins placed by automatic annotation (unreviewed entries).

Member: tetrahydrofolate synthase (EC 6.3.2.17). Genes: ENSAMXG00000043064.1 (A0A3B1KCV2)
  (6S)-5,6,7,8-tetrahydrofolyl-(gamma-L-Glu)(n) + L-glutamate + ATP = (6S)-5,6,7,8-tetrahydrofolyl-(gamma-L-Glu)(n+1) + ADP + phosphate + H(+) [RHEA:10580]
